Thiamine diphosphate biosynthesis in Flavobacterium fontis

Class: Cofactor biosynthesis. Proteins placed by automatic annotation (unreviewed entries).

Sub-pathway: thiamine diphosphate from thiamine phosphate
Step 1 of 1: thiamine-phosphate kinase (EC 2.7.4.16). Genes: thiL (SAMN05444377_103111, A0A1M4YI21)
  thiamine phosphate + ATP = thiamine diphosphate + ADP [RHEA:15913]
